Transcription-Coupled Nucleotide Excision Repair (TC-NER)

Organism: Caenorhabditis elegans
Source: Reactome R-CEL-6781827; GO: transcription-coupled nucleotide-excision repair (GO:0006283)

Inferred computationally, by protein orthology, from the curated human pathway; names of forms and residue numbers follow that pathway's proteins.

Part of: Nucleotide Excision Repair
Child pathways:
- Formation of TC-NER Pre-Incision Complex (followed by: Dual incision in TC-NER)
- Dual incision in TC-NER (followed by: Gap-filling DNA repair synthesis and ligation in TC-NER)
- Gap-filling DNA repair synthesis and ligation in TC-NER

References, PMID: 19023283, 23906714, 24954209, 11823795, 3466163

Participating genes (sub-pathways included) (64): F44B9.8, F52C6.3, F53H4.6, R04F11.3, T24H10.1, ama-1, cdk-7, csa-1, csn-1, csn-2, csn-3, csn-4, csn-5, csn-6, cul-4, cyh-1, cyn-1, ddb-1, emb-4, ercc-1, gtf-2H1, gtf-2H2C, gtf-2H3, gtf-2H4, gtf-2H5, isy-1, lig-1, math-33, mnat-1, pcn-1, pold-1, pold-2, pole-1, pole-2, pole-3, pole-4, polk-1, prp-19, rbx-1, rfc-1, rfc-2, rfc-3, rfc-4, rpa-2, rpb-10, rpb-11, rpb-12, rpb-2, rpb-3, rpb-4, rpb-5, rpb-6, rpb-7, rpb-8, rpb-9, sel-13, syf-1, ubq-1, ubq-2, uvs-1, xpa-1, xpb-1, xpd-1, xpf-1